Organism: Lotus japonicus
Source: MapMan bin assignment (PLAZA 5.0)

Genes assigned to this bin (3):
- Lj1g0025994
- Lj5g0007227
- Lj5g0017028

MapMan bin: Phytohormone action > gibberellin > perception and signal transduction > receptor protein (GID1)
Identifier: 11.6.2.1
Parent bin: Phytohormone action > gibberellin > perception and signal transduction
